One subsystem of Hypericibacter-adhaerens (paromita98/RECONSTRUCTION-OF-GENOME-SCALE-METABOLIC-MODEL), a genome-scale metabolic model of Hypericibacter adhaerens: 3 reactions and 34 genes.

- H2O + NAD + 4-Oxobutanoate -> 2 H+ + NADH + Succinate in the cytosol. Succinate-semialdehyde:NAD+ oxidoreductase (EC 1.2.1.24), encoded by NZ_CP042582_1_1089414_1090823 or NZ_CP042582_1_1793928_1795355 or NZ_CP042582_1_1991488_1992942 or NZ_CP042582_1_2425901_2427379 or NZ_CP042582_1_2951513_2950020 or NZ_CP042582_1_2965782_2967065 or NZ_CP042582_1_3060313_3058838 or NZ_CP042582_1_3361461_3360064 or NZ_CP042582_1_4032008_4030599 or NZ_CP042582_1_4076537_4075089 or NZ_CP042582_1_4664087_4662633 or NZ_CP042582_1_5062101_5063570 or NZ_CP042582_1_5118402_5119871 or NZ_CP042582_1_5321976_5320555 or NZ_CP042582_1_5355824_5357293 or NZ_CP042582_1_714560_713142 or NZ_CP042582_1_716219_714801 or NZ_CP042582_1_722218_720725 or NZ_CP042582_1_957143_958567.
- H2O + NADP + 4-Oxobutanoate -> 2 H+ + NADPH + Succinate in the cytosol. Succinate-semialdehyde:NADP+ oxidoreductase (EC 1.2.1.79), encoded by NZ_CP042582_1_1089426_1090826 or NZ_CP042582_1_1532200_1530821 or NZ_CP042582_1_1793949_1795343 or NZ_CP042582_1_1991488_1992942 or NZ_CP042582_1_2425901_2427379 or NZ_CP042582_1_2951513_2950020 or NZ_CP042582_1_2965782_2967065 or NZ_CP042582_1_3060313_3058838 or NZ_CP042582_1_4032041_4030596 or NZ_CP042582_1_4076537_4075089 or NZ_CP042582_1_4664084_4662636 or NZ_CP042582_1_5062143_5063585 or NZ_CP042582_1_5118414_5119880 or NZ_CP042582_1_5321976_5320555 or NZ_CP042582_1_5355824_5357293 or NZ_CP042582_1_714560_713142 or NZ_CP042582_1_716219_714801 or NZ_CP042582_1_722218_720725 or NZ_CP042582_1_957143_958567.
- 2-Oxoglutarate + beta-Alanine <-> L-Glutamate + 3-Oxopropanoate in the cytosol. beta-alanine:2-oxoglutarate aminotransferase (EC 2.6.1.120), encoded by NZ_CP042582_1_1344889_1346136 or NZ_CP042582_1_1463447_1464676 or NZ_CP042582_1_2664959_2666338 or NZ_CP042582_1_3052807_3054156 or NZ_CP042582_1_3054209_3055579 or NZ_CP042582_1_4076895_4078169 or NZ_CP042582_1_4176599_4177957 or NZ_CP042582_1_4968118_4969377.

Subsystem: 4-aminobutanoate degradation III